Organism: Candidatus Methylomirabilis lanthanidiphila. Proteins placed by automatic annotation (unreviewed entries).

Sub-pathway: alpha-ribazole from 5,6-dimethylbenzimidazole
Step 1 of 2: nicotinate-nucleotide--dimethylbenzimidazole phosphoribosyltransferase (EC 2.4.2.21). Genes: cobT (MELA_00665, A0A564ZG76)
  5,6-dimethylbenzimidazole + nicotinate beta-D-ribonucleotide = alpha-ribazole 5'-phosphate + nicotinate + H(+) [RHEA:11196]

Pathway: alpha-ribazole biosynthesis (nucleoside biosynthesis) in Candidatus Methylomirabilis lanthanidiphila.
